Organism: Ureibacillus chungkukjangi. Proteins placed by automatic annotation (unreviewed entries).

Member: beta-ketoacyl-[acyl-carrier-protein] synthase III (EC 2.3.1.180); branched-chain beta-ketoacyl-[acyl-carrier-protein] synthase (EC 2.3.1.300). Genes: fabH (BJ095_109105, A0A318TNU6)
  malonyl-[ACP] + acetyl-CoA + H(+) = 3-oxobutanoyl-[ACP] + CO2 + CoA [RHEA:12080]
  2-methylpropanoyl-CoA + malonyl-[ACP] + H(+) = 4-methyl-3-oxopentanoyl-[ACP] + CO2 + CoA [RHEA:42268]
  3-methylbutanoyl-CoA + malonyl-[ACP] + H(+) = 5-methyl-3-oxohexanoyl-[ACP] + CO2 + CoA [RHEA:42272]
  (2S)-2-methylbutanoyl-CoA + malonyl-[ACP] + H(+) = (4S)-4-methyl-3-oxohexanoyl-[ACP] + CO2 + CoA [RHEA:42276]
Member: 3-oxoacyl-[acyl-carrier-protein] reductase (EC 1.1.1.100). Genes: BJ095_10687 (A0A318TQI3)
  a (3R)-hydroxyacyl-[ACP] + NADP(+) = a 3-oxoacyl-[ACP] + NADPH + H(+) [RHEA:17397]
Member: beta-ketoacyl-[acyl-carrier-protein] synthase I (EC 2.3.1.41); beta-ketoacyl-[acyl-carrier-protein] synthase II (EC 2.3.1.179). Genes: BJ095_109104 (A0A318TNQ9)
  a fatty acyl-[ACP] + malonyl-[ACP] + H(+) = a 3-oxoacyl-[ACP] + holo-[ACP] + CO2 [RHEA:22836]
  (9Z)-hexadecenoyl-[ACP] + malonyl-[ACP] + H(+) = 3-oxo-(11Z)-octadecenoyl-[ACP] + holo-[ACP] + CO2 [RHEA:55040]
Other members. Genes: BJ095_13511 (A0A318TEP6), acpP (BJ095_10688, A0A318TRY4)

Pathway: fatty acid biosynthesis (lipid metabolism) in Ureibacillus chungkukjangi.
